Organism: Brassica rapa
Source: MapMan bin assignment (PLAZA 5.0)

Genes assigned to this bin (1):
- BraA06t26407Z

MapMan bin: Cell cycle organisation > organelle division > plastid division > FtsZ ring placement > assembly factor (MinD)
Identifier: 13.6.1.2.1
Parent bin: Cell cycle organisation > organelle division > plastid division > FtsZ ring placement
